Lysine metabolism in Komagataeibacter medellinensis NBRC 3288
Subsystem of EMBL GEMs Komagataeibacter medellinensis NBRC 3288, a genome-scale metabolic model of Komagataeibacter medellinensis NBRC 3288. It holds 6 reactions and 5 genes.
The model file names no subsystems; reactions are grouped by the subsystem or pathway that their identifiers have in BiGG, VMH, KEGG or MetaCyc, so a group may be only a fragment of its pathway.

reaction | equation | compartment | EC | gene rule | PMID
Lysine oxygenase | L-Lysine + O2 → CO2 + H+ + H2O + 5-Aminopentanamide | cytosol | 1.13.12.2 | WP_014104142.1 | -
APENTAMAH | H2O + 5-Aminopentanamide → 5-Aminopentanoate + Ammonia | cytosol | 3.5.1.30 | - | -
5-aminopentanoate:2-oxoglutarate aminotransferase | 2-Oxoglutarate + 5-Aminopentanoate ⇌ L-Glutamate + 5-Oxopentanoate | cytosol | 2.6.1.48 | - | -
Glutarate-semialdehyde:NAD+ oxidoreductase | H2O + Nicotinamide adenine dinucleotide + 5-Oxopentanoate → 2 H+ + Nicotinamide adenine dinucleotide - reduced + Glutarate | cytosol | 1.2.1.20 | WP_014104263.1 or WP_014104534.1 or WP_041247168.1 | -
Glutaryl-CoA synthetase | ATP + Coenzyme A + Glutarate → ADP + Phosphate + Glutaryl-CoA | cytosol | 6.2.1.6 | WP_014104035.1 | -
Glutaryl-CoA dehydrogenase (citosol) | Flavin adenine dinucleotide oxidized + H+ + Glutaryl-CoA → Crotonoyl-CoA + CO2 + Flavin adenine dinucleotide reduced | cytosol | 1.3.99.7 | - | -

Genes: WP_014104035.1, WP_014104142.1, WP_014104263.1, WP_014104534.1, WP_041247168.1